# CHRM5
Organism: Homo sapiens
Evidence: text mining, prediction, high-throughput screens or automatic expansion of pathway diagrams; not curated as such by hand
Identifier: P08912
Protein name: Muscarinic acetylcholine receptor M5

Text-mined or predicted regulation:
1. E2F4 (Transcription factor E2F4) regulates transcription of CHRM5 [HTRIdb, PAZAR, DoRothEA confidence D; PMID 17531812]
2. Transcription factors without a cited paper, each regulates transcription of CHRM5: CEBPA, CTCF, ESR1, FOS, GATA3, HNF4A, MITF, PRDM14, SPI1, TFAP2C [PAZAR, DoRothEA confidence D]